EMBL GEMs Buchnera aphidicola str Ua Uroleucon ambrosiae: Oxidative Phosphorylation
Organism: Buchnera aphidicola str Ua Uroleucon ambrosiae
16 reactions and 27 genes.
The model file names no subsystems; reactions are grouped by the subsystem or pathway that their identifiers have in BiGG, VMH, KEGG or MetaCyc, so a group may be only a fragment of its pathway.

reaction | equation | compartment | EC | gene rule | PMID
ATP synthase (four protons for one ATP) (periplasm) | ADP [cytosol] + Phosphate [cytosol] + 4 H+ [periplasm] → ATP [cytosol] + 3 H+ [cytosol] + H2O [cytosol] | several | 3.6.3.14 | WP_014499742.1 and WP_014499743.1 and WP_014499744.1 and WP_014499745.1 and WP_014499746.1 and WP_014499747.1 and WP_014499748.1 and WP_014499749.1 | -
Cytochrome oxidase bo3 (ubiquinol-8: 4 protons) (periplasm) | 4 H+ [cytosol] + 0.5 O2 [cytosol] + Ubiquinol-8 [cytosol] → H2O [cytosol] + Ubiquinone-8 [cytosol] + 4 H+ [periplasm] | several | - | WP_014500147.1 and WP_014500148.1 and WP_014500149.1 and WP_014500150.1 | -
Formate dehydrogenase (quinone-8: 2 protons) | Formate [cytosol] + 3 H+ [cytosol] + Ubiquinone-8 [cytosol] → CO2 [cytosol] + Ubiquinol-8 [cytosol] + 2 H+ [extracellular space] | several | 1.2.2.1 | - | -
Formate Dehydrogenase (menaquinone-8: 2 protons) | Formate [cytosol] + 3 H+ [cytosol] + Menaquinone 8 [cytosol] → CO2 [cytosol] + Menaquinol 8 [cytosol] + 2 H+ [extracellular space] | several | 1.2.2.1 | - | -
Fumarate reductase | Fumarate + Ubiquinol-8 → Ubiquinone-8 + Succinate | cytosol | - | - | -
Glucose dehydrogenase (ubiquinone-8 as acceptor) (periplasm) | Ubiquinone-8 [cytosol] + D-Glucose [periplasm] + H2O [periplasm] → Ubiquinol-8 [cytosol] + D-Gluconate [periplasm] + H+ [periplasm] | several | - | - | -
NADH dehydrogenase (ubiquinone-8 & 3 protons) | 4 H+ [cytosol] + NADH [cytosol] + Ubiquinone-8 [cytosol] → NAD+ [cytosol] + Ubiquinol-8 [cytosol] + 3 H+ [extracellular space] | several | 1.6.5.3 | WP_014499870.1 and WP_014499871.1 and WP_014499872.1 and WP_014499874.1 and WP_014499875.1 and WP_014499876.1 and WP_014499877.1 and WP_014499878.1 and WP_014499879.1 and WP_014499880.1 and WP_014499881.1 and WP_014499882.1 and WP_044035041.1 | -
NADH dehydrogenase (ubiquinone-8 & 3 protons) (periplasm) | 4 H+ [cytosol] + NADH [cytosol] + Ubiquinone-8 [cytosol] → NAD+ [cytosol] + Ubiquinol-8 [cytosol] + 3 H+ [periplasm] | several | 1.6.5.3 | WP_014499870.1 and WP_014499871.1 and WP_014499872.1 and WP_014499874.1 and WP_014499875.1 and WP_014499876.1 and WP_014499877.1 and WP_014499878.1 and WP_014499879.1 and WP_014499880.1 and WP_014499881.1 and WP_014499882.1 and WP_044035041.1 | -
NADH dehydrogenase (menaquinone-8 & 3 protons) (periplasm) | 4 H+ [cytosol] + Menaquinone 8 [cytosol] + NADH [cytosol] → Menaquinol 8 [cytosol] + NAD+ [cytosol] + 3 H+ [periplasm] | several | 1.6.5.3 | WP_014499870.1 and WP_014499871.1 and WP_014499872.1 and WP_014499874.1 and WP_014499875.1 and WP_014499876.1 and WP_014499877.1 and WP_014499878.1 and WP_014499879.1 and WP_014499880.1 and WP_014499881.1 and WP_014499882.1 and WP_044035041.1 | -
NADH dehydrogenase (menaquinone-8 & 2 protons) | 3 H+ [cytosol] + Menaquinone 8 [cytosol] + NADH [cytosol] → Menaquinol 8 [cytosol] + NAD+ [cytosol] + 2 H+ [extracellular space] | several | 1.6.5.3 | WP_014499870.1 and WP_014499871.1 and WP_014499872.1 and WP_014499874.1 and WP_014499875.1 and WP_014499876.1 and WP_014499877.1 and WP_014499878.1 and WP_014499879.1 and WP_014499880.1 and WP_014499881.1 and WP_014499882.1 and WP_044035041.1 | -
Thioredoxin reductase (NADPH) | H+ + NADPH + Oxidized thioredoxin → NADP+ + Reduced thioredoxin | cytosol | 1.8.1.9 | WP_014500014.1 or (WP_014500014.1 and WP_014500256.1) | -
Dimethyl sulfoxide reductase (Demethylmenaquinol 8) (periplasm) | 2-Demethylmenaquinol 8 [cytosol] + Dimethyl sulfoxide [periplasm] → 2-Demethylmenaquinone 8 [cytosol] + Dimethyl sulfide [periplasm] + H2O [periplasm] | several | - | - | -
NADH dehydrogenase (demethylmenaquinone-8 & 3 protons) (periplasm) | 2-Demethylmenaquinone 8 [cytosol] + 4 H+ [cytosol] + NADH [cytosol] → 2-Demethylmenaquinol 8 [cytosol] + NAD+ [cytosol] + 3 H+ [periplasm] | several | 1.6.5.3 | WP_014499870.1 and WP_014499871.1 and WP_014499872.1 and WP_014499874.1 and WP_014499875.1 and WP_014499876.1 and WP_014499877.1 and WP_014499878.1 and WP_014499879.1 and WP_014499880.1 and WP_014499881.1 and WP_014499882.1 and WP_044035041.1 | -
Tetrathionate Dehydrogenase Demethylmenaquinol 8 periplasm | 2-Demethylmenaquinol 8 [cytosol] + Tetrathionate [periplasm] → 2-Demethylmenaquinone 8 [cytosol] + 2 H+ [periplasm] + 2 Thiosulfate [periplasm] | several | - | - | -
NADH dehydrogenase (demethylmenaquinone-8 & 2.8 protons) | 2-Demethylmenaquinone 8 [cytosol] + 3.8 H+ [cytosol] + NADH [cytosol] → 2-Demethylmenaquinol 8 [cytosol] + NAD+ [cytosol] + 2.8 H+ [extracellular space] | several | 1.6.5.3 | WP_014499870.1 and WP_014499871.1 and WP_014499872.1 and WP_014499874.1 and WP_014499875.1 and WP_014499876.1 and WP_014499877.1 and WP_014499878.1 and WP_014499879.1 and WP_014499880.1 and WP_014499881.1 and WP_014499882.1 and WP_044035041.1 | -
Trimethylamine N-oxide reductase (demethylmenaquinol 8) (periplasm) | 2-Demethylmenaquinol 8 [cytosol] + H+ [periplasm] + Trimethylamine N-oxide [periplasm] → 2-Demethylmenaquinone 8 [cytosol] + H2O [periplasm] + Trimethylamine [periplasm] | several | - | - | -